# Lysine degradation - Erwinia billingiae
KEGG pathway ebi00310
Organism: Erwinia billingiae (Prokaryotes > Bacteria > Enterobacteria > Erwinia)
The steps and any description are KEGG's general ones. This genome's genes are matched to them by orthology.
Class: Metabolism > Amino acid metabolism

[Reactions]
5-Aminopentanoate <=> 5-Oxopentanoate. 5-Aminopentanoate + 2-Oxoglutarate <=> 5-Oxopentanoate + L-Glutamate (R02274, EC 2.6.1.48). Catalysed by 4-aminobutyrate aminotransferase / (S)-3-amino-2-methylpropionate transaminase / 5-aminovalerate transaminase: gabT3 (EbC_28260).
5-Oxopentanoate <=> Glutarate. 5-Oxopentanoate + NAD+ + H2O <=> Glutarate + NADH + H+ (R02401, EC 1.2.1.20). Catalysed by succinate-semialdehyde dehydrogenase / glutarate-semialdehyde dehydrogenase: EbC_15560, EbC_28370, gabD (EbC_21340), EbC_40620.
Crotonoyl-CoA => (S)-3-Hydroxybutanoyl-CoA. (S)-3-Hydroxybutanoyl-CoA <=> Crotonoyl-CoA + H2O (R03026, EC 4.2.1.17). Catalysed by 3-hydroxyacyl-CoA dehydrogenase / enoyl-CoA hydratase / 3-hydroxybutyryl-CoA epimerase: fadJ (EbC_31380); 3-hydroxyacyl-CoA dehydrogenase / enoyl-CoA hydratase / 3-hydroxybutyryl-CoA epimerase / enoyl-CoA isomerase: fadB (EbC_02440).
(S)-3-Hydroxybutanoyl-CoA <=> Acetoacetyl-CoA. (S)-3-Hydroxybutanoyl-CoA + NAD+ <=> Acetoacetyl-CoA + NADH + H+ (R01975, EC 1.1.1.35). Catalysed by 3-hydroxyacyl-CoA dehydrogenase / enoyl-CoA hydratase / 3-hydroxybutyryl-CoA epimerase: fadJ; 3-hydroxyacyl-CoA dehydrogenase / enoyl-CoA hydratase / 3-hydroxybutyryl-CoA epimerase / enoyl-CoA isomerase: fadB.
L-Lysine <=> D-Lysine (R00460, EC 5.1.1.10). Catalysed by amino-acid racemase: EbC_36150.
2-Oxoadipate => (R)-2-Hydroxyglutarate. 2-Oxoadipate + Oxygen <=> (R)-2-Hydroxyglutarate + CO2 (R13011, EC 1.13.11.93). Catalysed by 2-oxoadipate dioxygenase/decarboxylase: EbC_20160.
(R)-2-Hydroxyglutarate <=> 2-Oxoglutarate (R13036, EC 1.1.-.-). Catalysed by (R)-2-hydroxyglutarate dehydrogenase: EbC_18980.
[Dihydrolipoyllysine-residue succinyltransferase] S-glutaryldihydrolipoyllysine => Glutaryl-CoA. Glutaryl-CoA + Enzyme N6-(dihydrolipoyl)lysine <=> CoA + [Dihydrolipoyllysine-residue succinyltransferase] S-glutaryldihydrolipoyllysine (R02571, EC 2.3.1.61). Catalysed by 2-oxoglutarate dehydrogenase E2 component (dihydrolipoamide succinyltransferase): sucB (EbC_13000).
Enzyme N6-(dihydrolipoyl)lysine => Enzyme N6-(lipoyl)lysine. Enzyme N6-(dihydrolipoyl)lysine + NAD+ <=> Enzyme N6-(lipoyl)lysine + NADH + H+ (R07618, EC 1.8.1.4). Catalysed by dihydrolipoyl dehydrogenase: lpdA (EbC_07500).
L-Lysine => Cadaverine. L-Lysine <=> Cadaverine + CO2 (R00462, EC 4.1.1.18). Catalysed by lysine decarboxylase: EbC_08270.
4-Trimethylammoniobutanal => 4-Trimethylammoniobutanoate. 4-Trimethylammoniobutanal + NAD+ + H2O <=> 4-Trimethylammoniobutanoate + NADH + H+ (R03283, EC 1.2.1.3). Catalysed by aldehyde dehydrogenase (NAD+): EbC_28360.
